Organism: Chitinasiproducens palmae. Proteins placed by automatic annotation (unreviewed entries).

Sub-pathway: dimethylallyl diphosphate from (2E)-4-hydroxy-3-methylbutenyl diphosphate
Step 1 of 1: 4-hydroxy-3-methylbut-2-enyl diphosphate reductase (EC 1.17.7.4). Genes: ispH (SAMN05216551_10814, A0A1H2PR58)
  dimethylallyl diphosphate + 2 oxidized [2Fe-2S]-[ferredoxin] + H2O = (2E)-4-hydroxy-3-methylbut-2-enyl diphosphate + 2 reduced [2Fe-2S]-[ferredoxin] + 2 H(+) [RHEA:24825]
  isopentenyl diphosphate + 2 oxidized [2Fe-2S]-[ferredoxin] + H2O = (2E)-4-hydroxy-3-methylbut-2-enyl diphosphate + 2 reduced [2Fe-2S]-[ferredoxin] + 2 H(+) [RHEA:24488]

Pathway: dimethylallyl diphosphate biosynthesis (isoprenoid biosynthesis) in Chitinasiproducens palmae.
